L-leucine biosynthesis in Thermus parvatiensis

Class: Amino-acid biosynthesis. Proteins placed by automatic annotation (unreviewed entries).

Sub-pathway: L-leucine from 3-methyl-2-oxobutanoate
Step 1 of 4: 2-isopropylmalate synthase (EC 2.3.3.13). Genes: leuA (RLTM_02616, H7GEK7), leuA (AV541_04680, A0A0X8D7N6)
  3-methyl-2-oxobutanoate + acetyl-CoA + H2O = (2S)-2-isopropylmalate + CoA + H(+) [RHEA:21524]
Step 2 of 4: 3-isopropylmalate dehydratase (EC 4.2.1.33). Genes: leuC (RLTM_02716, H7GEM5), leuD (RLTM_02721, H7GEM6), leuD (RLTM_10928, H7GIM5), leuC (AV541_01240, A0A0X8D628), leuD (AV541_04575, A0A0X8D957)
  (2R,3S)-3-isopropylmalate = (2S)-2-isopropylmalate [RHEA:32287]
Step 3 of 4: 3-isopropylmalate dehydrogenase (EC 1.1.1.85). Genes: leuB (RLTM_02726, H7GEM7)
  (2R,3S)-3-isopropylmalate + NAD(+) = 4-methyl-2-oxopentanoate + CO2 + NADH [RHEA:32271]
Step 4 of 4: branched-chain-amino-acid transaminase (EC 2.6.1.42). Genes: ilvE (AV541_09710, A0A109QK15)
  L-leucine + 2-oxoglutarate = 4-methyl-2-oxopentanoate + L-glutamate [RHEA:18321]
  L-isoleucine + 2-oxoglutarate = (S)-3-methyl-2-oxopentanoate + L-glutamate [RHEA:24801]
  L-valine + 2-oxoglutarate = 3-methyl-2-oxobutanoate + L-glutamate [RHEA:24813]
Step 4 of 4: branched-chain-amino-acid transaminase (EC 2.6.1.42). Genes: ilvE (RLTM_01470, H7GE15)
  L-isoleucine + 2-oxoglutarate = (S)-3-methyl-2-oxopentanoate + L-glutamate [RHEA:24801]
  L-valine + 2-oxoglutarate = 3-methyl-2-oxobutanoate + L-glutamate [RHEA:24813]
  L-leucine + 2-oxoglutarate = 4-methyl-2-oxopentanoate + L-glutamate [RHEA:18321]

Not placed at a step:
Other members. Genes: leuD (AV541_01245, A0A0X8D619)
